Glycosylphosphatidylinositol (GPI)-anchor biosynthesis - Sinocyclocheilus grahami (golden-line barbel)
KEGG pathway sgh00563
Organism: Sinocyclocheilus grahami (golden-line barbel) (Eukaryotes > Animals > Fishes > Cypriniformes)
Derived from the reference map by orthology, which does not show that the pathway is active here.
Class: Metabolism > Glycan biosynthesis and metabolism

GPI-anchor remodeling (module M00983, complete in this genome)
(1) C22970 => C22971. C22970 + H2O <=> C22971 + Hexadecanoic acid (R13398, EC 3.-.-.-). Catalysed by GPI inositol-deacylase: 107571728.
(2) C22971 => C22963. C22971 + H2O <=> C22963 + Ethanolamine phosphate (R13399, EC 3.1.-.-). Catalysed by ethanolamine phosphate phosphodiesterase: mppe1 (107570730).
(3) C22963 => C22964. C22963 + H2O <=> C22964 + Unsaturated fatty acid (R13394, EC 3.1.1.-). Catalysed by post-GPI attachment to proteins factor 3: pgap3 (107560531), 107573417.
(4) C22964 => C22965. Reaction R13396. No gene is listed for this step.

Further reactions
- 1-Phosphatidyl-D-myo-inositol => (GlcNAc)1 (Ino-P)1. UDP-N-acetyl-D-glucosamine + 1-Phosphatidyl-D-myo-inositol <=> UDP + G00143 (R05916, EC 2.4.1.198). Catalysed by phosphatidylinositol N-acetylglucosaminyltransferase subunit A: piga (107555234), 107600385; phosphatidylinositol N-acetylglucosaminyltransferase subunit H: 107562701; phosphatidylinositol N-acetylglucosaminyltransferase subunit Q: 107579944, pigq (107590576); phosphatidylinositol N-acetylglucosaminyltransferase subunit P: pigp (107565551); dolichol phosphate-mannose biosynthesis regulatory protein: 107598396.
- (GlcNAc)1 (Ino-P)1 => (GlcN)1 (Ino-P)1. G00143 + H2O <=> G00144 + Acetate (R05917, EC 3.5.1.89). Catalysed by N-acetylglucosaminylphosphatidylinositol deacetylase: pigl (107552588), 107575753.
- (GlcN)1 (Ino(acyl)-P)1 => (GlcN)1 (Ino(acyl)-P)1 (Man)1. Dolichyl phosphate D-mannose + G00145 <=> Dolichyl phosphate + G00146 (R05919, EC 2.4.1.-). Catalysed by GPI mannosyltransferase 1 subunit M: 107572623, 107573292.
- (GlcN)1 (Ino(acyl)-P)1 (Man)2 <=> (GlcN)1 (Ino(acyl)-P)1 (Man)2 (EtN)1 (P)1. G13128 + Phosphatidylethanolamine <=> G00148 + 1,2-Diacyl-sn-glycerol (R12351, EC 2.7.-.-). Catalysed by GPI ethanolamine phosphate transferase 1: pign (107590193).
- (GlcN)1 (Ino(acyl)-P)1 (Man)2 (EtN)1 (P)1 => (GlcN)1 (Ino(acyl)-P)1 (Man)3 (EtN)1 (P)1. Dolichyl phosphate D-mannose + G00148 <=> Dolichyl phosphate + G00149 (R05922, EC 2.4.1.-). Catalysed by GPI mannosyltransferase 3: pigb (107600388).
- (GlcN)1 (Ino(acyl)-P)1 (Man)3 (EtN)1 (P)1 => (GlcN)1 (Ino(acyl)-P)1 (Man)3 (EtN)2 (P)2. Phosphatidylethanolamine + G00149 <=> 1,2-Diacyl-sn-glycerol + G13044 (R08107, EC 2.7.-.-). Catalysed by GPI ethanolamine phosphate transferase 3 subunit O: pigo (107555520), 107567449.
- (GlcN)1 (Ino(acyl)-P)1 (Man)3 (EtN)2 (P)2 => (GlcN)1 (Ino(acyl)-P)1 (Man)3 (EtN)3 (P)3. Phosphatidylethanolamine + G13044 <=> 1,2-Diacyl-sn-glycerol + G13152 (R12702, EC 2.7.-.-). Catalysed by ethanolamine phosphate transferase 2 subunit G: 107556835, pigg (107589138).
- (GlcN)1 (Ino(acyl)-P)1 (Man)4 (EtN)1 (P)1 + Phosphatidylethanolamine => (GlcN)1 (Ino(acyl)-P)1 (Man)4 (EtN)2 (P)2. Phosphatidylethanolamine + G00140 <=> 1,2-Diacyl-sn-glycerol + G00141 (R05923, EC 2.7.-.-). Catalysed by GPI ethanolamine phosphate transferase 3 subunit O: pigo, 107567449.
- (GlcN)1 (Ino(acyl)-P)1 (Man)4 (EtN)2 (P)2 + Phosphatidylethanolamine => (GlcN)1 (Ino(acyl)-P)1 (Man)4 (EtN)3 (P)3. Phosphatidylethanolamine + G00141 <=> 1,2-Diacyl-sn-glycerol + G00151 (R05924, EC 2.7.-.-). Catalysed by ethanolamine phosphate transferase 2 subunit G: 107556835, pigg.
- C22972 => Hexadecanoic acid + C22966. C22972 + H2O <=> C22966 + Hexadecanoic acid (R12687, EC 3.-.-.-). Catalysed by GPI inositol-deacylase: 107571728.
- C22966 => C22967. C22966 + H2O <=> C22967 + Unsaturated fatty acid (R13395, EC 3.1.1.-). Catalysed by post-GPI attachment to proteins factor 3: pgap3, 107573417.
- (GlcN)1 (Man)3 (EtN)2 (P)2 (protein)1 (Ino-P)1 => (GalNAc)1 (GlcN)1 (Man)3 (EtN)2 (P)2 (protein)1 (Ino-P)1. UDP-N-acetyl-D-galactosamine + G13046 <=> UDP + G13350 (R13390). Catalysed by post-GPI attachment to proteins factor 4: pgap4 (107556041).
- (GalNAc)1 (GlcN)1 (Man)3 (EtN)2 (P)2 (protein)1 (Ino-P)1 => (Gal)1 (GalNAc)1 (GlcN)1 (Man)3 (EtN)2 (P)2 (protein)1 (Ino-P)1. UDP-D-galactose + G13350 <=> UDP + G13351 (R13391, EC 2.4.1.62). Catalysed by ganglioside galactosyltransferase: b3galt4 (107549558).

Other genes on the map
- gpaa1 (107562863): GPI-anchor transamidase subunit GAA1 [K05289]
- 107593938: GPI transamidase component PIG-T-like [K05292]

Modules complete in this genome
- GPI-anchor remodeling (M00983)
